Organism: Vitis vinifera
Source: GrapeCyc enzyme list, placed on PMN pathways by enzyme name (computationally predicted pathway/genome database)

Reactions in order:
1. L-glutamine + 2-oxoglutarate + NADH + H+ => 2 L-glutamate + NAD+ (EC 1.4.1.14)
   enzyme: glutamate synthase, encoded by Vitvi07g02204, Vitvi12g04366, Vitvi18g04617, Vitvi15g00099, Vitvi16g01282

Genes (5): Vitvi07g02204, Vitvi12g04366, Vitvi18g04617, Vitvi15g00099, Vitvi16g01282

Pathway name: L-glutamate biosynthesis IV

Identifier: GLUGLNSYN-PWY
Synonyms: L-glutamate biosynthesis from L-glutamine
Pathway class: L-glutamate Biosynthesis
Part of: ammonia assimilation cycle I
Linked pathways: L-glutamine -> L-glutamine biosynthesis I
Evidence in the reference record: author statement, computational

Summary (from the reference record of this pathway):
Glutamate synthase (glutamine-oxoglutarate aminotransferase, GOGAT) is an important enzyme involved in ammonia (nitrogen) assimilation. Arabidopsis, like many other plants, has both NADH-dependent and Ferredoxin-dependent GOGAT (Fd-GOGAT). The ferredoxin-dependent GOGAT is the predominant form found in Arabidopsis (glutamate biosynthesis V).
